# DNA replication - Neisseria weixii
KEGG pathway nwx03030
Organism: Neisseria weixii (Prokaryotes > Bacteria > Betaproteobacteria > Neisseria)
The steps and any description are KEGG's general ones. This genome's genes are matched to them by orthology.
Class: Genetic Information Processing > Replication and repair

[Genes]
- CGZ65_02985: DNA polymerase III subunit epsilon [K02342; EC 2.7.7.7]
- dnaQ (CGZ65_04235): DNA polymerase III subunit epsilon [K02342; EC 2.7.7.7]
- CGZ65_09310: DNA polymerase III subunit epsilon [K02342; EC 2.7.7.7]
- CGZ65_11680: DNA polymerase III subunit alpha [K02337; EC 2.7.7.7]
- CGZ65_08205: DNA polymerase III subunit gamma/tau [K02343; EC 2.7.7.7]
- CGZ65_02830: DNA polymerase III subunit chi [K02339; EC 2.7.7.7]
- CGZ65_02015: DNA polymerase III subunit beta [K02338; EC 2.7.7.7]
- CGZ65_04555: replicative DNA helicase [K02314; EC 5.6.2.3]
- CGZ65_03420: single-stranded DNA-binding protein [K03111]
- CGZ65_05935: hypothetical protein [K03111]
- CGZ65_06655: single-stranded DNA-binding protein [K03111]
- CGZ65_09755: ribonuclease HI [K03469; EC 3.1.26.4]
- CGZ65_01205: ribonuclease HII [K03470; EC 3.1.26.4]
- CGZ65_02455: ribonuclease HII [K03470; EC 3.1.26.4]
